Pathway: beta-Lactam resistance - Fulvivirga lutea
KEGG pathway fuv01501
Organism: Fulvivirga lutea (Prokaryotes > Bacteria > Bacteroidota > Fulvivirga)
Derived from the reference map by orthology, which does not show that the pathway is active here.
Class: Human Diseases > Drug resistance: antimicrobial

Interactions and regulation (reference wiring, genes placed by orthology):
- Key: -> activation, -| inhibition, => induced expression, =| repressed expression, --- binding, -+- dissociation, ..> indirect effect, -/- lost interaction, ... state change.
- JR347_02660 [nagZ] -| JR347_12145 [blaI]/JR347_17330 [blaI] (indirect effect)
- JR347_12145 [blaI]/JR347_17330 [blaI] =| bla
- bla -| beta-Lactam antibiotics
- beta-Lactam antibiotics -| JR347_04500 [mrcA]/JR347_17605 [mrcA]; JR347_01550 [mrdA]; JR347_08120 [ftsI]; the complex of JR347_03760 [acrB]/JR347_13695 [acrB] + JR347_03765 [acrA]/JR347_13690 [acrA] + JR347_08525 [tolC] group (JR347_08525 [tolC], JR347_09600 [tolC], JR347_12225 [tolC], JR347_13700 [tolC], JR347_15360 [tolC], JR347_03755 [oprM])
- beta-Lactam antibiotics -> JR347_12140 [blaR1]/JR347_17325 [blaR1]
- JR347_12140 [blaR1]/JR347_17325 [blaR1] -| JR347_12145 [blaI]/JR347_17330 [blaI]

Genes:
- JR347_02660: glycoside hydrolase family 3 protein [K01207; EC 3.2.1.52]
- JR347_12140: TonB family protein [K02172]
- JR347_17325: hypothetical protein [K02172]
- JR347_12145: BlaI/MecI/CopY family transcriptional regulator [K02171]
- JR347_17330: BlaI/MecI/CopY family transcriptional regulator [K02171]
- bla (JR347_06270): class A beta-lactamase, subclass A2 [K17836; EC 3.5.2.6]
- JR347_03765: efflux RND transporter periplasmic adaptor subunit [K03585]
- JR347_13690: efflux RND transporter periplasmic adaptor subunit [K03585]
- JR347_03760: efflux RND transporter permease subunit [K18138]
- JR347_13695: efflux RND transporter permease subunit [K18138]
- JR347_03755: TolC family protein [K18139]
- JR347_08525: TolC family protein [K12340]
- JR347_09600: TolC family protein [K12340]
- JR347_12225: TolC family protein [K12340]
- JR347_13700: TolC family protein [K12340]
- JR347_15360: TolC family protein [K12340]
- JR347_04500: transglycosylase domain-containing protein [K05366; EC 2.4.99.28, 3.4.16.4]
- JR347_17605: PBP1A family penicillin-binding protein [K05366; EC 2.4.99.28, 3.4.16.4]
- JR347_01550: peptidoglycan glycosyltransferase [K05515; EC 3.4.16.4]
- JR347_08120: transpeptidase family protein [K03587; EC 3.4.16.4]

Modules complete in this genome:
- beta-Lactam resistance, Bla system (M00627)
